Organism: Lodderomyces metapsilosis. Proteins placed by automatic annotation (unreviewed entries).

Sub-pathway: L-alanine and anthranilate from L-kynurenine
Step 1 of 1: kynureninase (EC 3.7.1.3). Genes: BNA5 (I9W82_005214, A0A8H8D8X8)
  L-kynurenine + H2O = anthranilate + L-alanine + H(+) [RHEA:16813]
  3-hydroxy-L-kynurenine + H2O = 3-hydroxyanthranilate + L-alanine + H(+) [RHEA:25143]

Pathway: L-kynurenine degradation (amino-acid degradation) in Lodderomyces metapsilosis.
